# RNA processing > organelle machinery > RNA modification > C-to-U RNA editing > PPR-type RNA editing factor activities > RNA editing factor (RARE1)

Organism: Arabidopsis thaliana
Source: MapMan bin assignment (MapMan store resource 532)

Genes assigned to this bin (1):
- RARE1 (Pentatricopeptide repeat (PPR) superfamily protein)

Identifier: 16.6.2.2.4.54
Parent bin: RNA processing > organelle machinery > RNA modification > C-to-U RNA editing > PPR-type RNA editing factor activities
